5-phospho-alpha-D-ribose 1-diphosphate biosynthesis in Paramagnetospirillum marisnigri

Class: Metabolic intermediate biosynthesis. Proteins placed by automatic annotation (unreviewed entries).

Sub-pathway: 5-phospho-alpha-D-ribose 1-diphosphate from D-ribose 5-phosphate (route I)
Step 1 of 1: ribose-phosphate diphosphokinase (EC 2.7.6.1). Genes: prs (A6A04_17635, A0A178MQ14)
  D-ribose 5-phosphate + ATP = 5-phospho-alpha-D-ribose 1-diphosphate + AMP + H(+) [RHEA:15609]
